Isopentenyl diphosphate biosynthesis via DXP pathway in Neisseria cinerea

Class: Isoprenoid biosynthesis. Proteins placed by automatic annotation (unreviewed entries).

Sub-pathway: isopentenyl diphosphate from 1-deoxy-D-xylulose 5-phosphate
Step 1 of 6: 1-deoxy-D-xylulose-5-phosphate reductoisomerase (EC 1.1.1.267). Genes: dxr (I6G28_09055, A0A7T3BLP6)
  2-C-methyl-D-erythritol 4-phosphate + NADP(+) = 1-deoxy-D-xylulose 5-phosphate + NADPH + H(+) [RHEA:13717]
Step 2 of 6: 2-C-methyl-D-erythritol 4-phosphate cytidylyltransferase (EC 2.7.7.60). Genes: ispD (I6G28_03590, A0A7T3BMU5)
  2-C-methyl-D-erythritol 4-phosphate + CTP + H(+) = 4-CDP-2-C-methyl-D-erythritol + diphosphate [RHEA:13429]
Step 3 of 6: 4-(cytidine 5'-diphospho)-2-C-methyl-D-erythritol kinase (EC 2.7.1.148). Genes: ispE (I6G28_03950, A0A7T3BMZ2)
  4-CDP-2-C-methyl-D-erythritol + ATP = 4-CDP-2-C-methyl-D-erythritol 2-phosphate + ADP + H(+) [RHEA:18437]
Step 4 of 6: 2-C-methyl-D-erythritol 2,4-cyclodiphosphate synthase (EC 4.6.1.12). Genes: ispF (I6G28_03595, A0A7T3BPA7)
  4-CDP-2-C-methyl-D-erythritol 2-phosphate = 2-C-methyl-D-erythritol 2,4-cyclic diphosphate + CMP [RHEA:23864]
Step 5 of 6: (E)-4-hydroxy-3-methylbut-2-enyl-diphosphate synthase (flavodoxin) (EC 1.17.7.3). Genes: ispG (I6G28_04435, A0A7T3BPK6)
  (2E)-4-hydroxy-3-methylbut-2-enyl diphosphate + oxidized [flavodoxin] + H2O + 2 H(+) = 2-C-methyl-D-erythritol 2,4-cyclic diphosphate + reduced [flavodoxin] [RHEA:43604]
Step 6 of 6: 4-hydroxy-3-methylbut-2-enyl diphosphate reductase (EC 1.17.7.4). Genes: ispH (I6G28_07975, A0A7T3ETA7)
  isopentenyl diphosphate + 2 oxidized [2Fe-2S]-[ferredoxin] + H2O = (2E)-4-hydroxy-3-methylbut-2-enyl diphosphate + 2 reduced [2Fe-2S]-[ferredoxin] + 2 H(+) [RHEA:24488]
  dimethylallyl diphosphate + 2 oxidized [2Fe-2S]-[ferredoxin] + H2O = (2E)-4-hydroxy-3-methylbut-2-enyl diphosphate + 2 reduced [2Fe-2S]-[ferredoxin] + 2 H(+) [RHEA:24825]
